Valine, leucine and isoleucine biosynthesis - Tripterygium wilfordii (thunder duke vine)
KEGG pathway twl00290
Organism: Tripterygium wilfordii (thunder duke vine) (Eukaryotes > Plants > Eudicots > Bittersweet family)
The steps and any description are KEGG's general ones. This genome's genes are matched to them by orthology.
Class: Metabolism > Amino acid metabolism

Valine/isoleucine biosynthesis, pyruvate => valine / 2-oxobutanoate => isoleucine (module M00019, complete in this genome)
Step 1: Pyruvate => (S)-2-Acetolactate. (S)-2-Acetolactate + CO2 <=> 2 Pyruvate (R00226, EC 2.2.1.6). Catalysed by acetolactate synthase I/II/III large subunit: 119993038, 120009244, 120010740; acetolactate synthase I/III small subunit: 119981092, 119989387, 120007034.
Step 2: (S)-2-Acetolactate <=> 3-Hydroxy-3-methyl-2-oxobutanoic acid. Reaction R05071. No gene is listed for this step.
Step 3: 3-Hydroxy-3-methyl-2-oxobutanoic acid <=> (R)-2,3-Dihydroxy-3-methylbutanoate. Reaction R04440. No gene is listed for this step.
Step 4: (R)-2,3-Dihydroxy-3-methylbutanoate => 3-Methyl-2-oxobutanoic acid. (R)-2,3-Dihydroxy-3-methylbutanoate <=> 3-Methyl-2-oxobutanoic acid + H2O (R04441, EC 4.2.1.9). Catalysed by dihydroxy-acid dehydratase: 120015712.
Step 5: 3-Methyl-2-oxobutanoic acid => L-Valine. L-Valine + 2-Oxoglutarate <=> 3-Methyl-2-oxobutanoic acid + L-Glutamate (R01214, EC 2.6.1.42). Catalysed by branched-chain amino acid aminotransferase: 119987172, 119998666, 120008930, 120009023, 120011535, 120011537, 120011724.
Step 6: New starting compound: 2-Oxobutanoate => (S)-2-Aceto-2-hydroxybutanoate. Pyruvate + 2-Oxobutanoate <=> (S)-2-Aceto-2-hydroxybutanoate + CO2 (R08648, EC 2.2.1.6). Catalysed by acetolactate synthase I/II/III large subunit: 119993038, 120009244, 120010740; acetolactate synthase I/III small subunit: 119981092, 119989387, 120007034.
Step 7: (S)-2-Aceto-2-hydroxybutanoate <=> (R)-3-Hydroxy-3-methyl-2-oxopentanoate. Reaction R05069. No gene is listed for this step.
Step 8: (R)-3-Hydroxy-3-methyl-2-oxopentanoate <=> (R)-2,3-Dihydroxy-3-methylpentanoate. Reaction R05068. No gene is listed for this step.
Step 9: (R)-2,3-Dihydroxy-3-methylpentanoate => (S)-3-Methyl-2-oxopentanoic acid. (R)-2,3-Dihydroxy-3-methylpentanoate <=> (S)-3-Methyl-2-oxopentanoic acid + H2O (R05070, EC 4.2.1.9). Catalysed by dihydroxy-acid dehydratase: 120015712.
Step 10: (S)-3-Methyl-2-oxopentanoic acid => L-Isoleucine. L-Isoleucine + 2-Oxoglutarate <=> (S)-3-Methyl-2-oxopentanoic acid + L-Glutamate (R02199, EC 2.6.1.42). Catalysed by branched-chain amino acid aminotransferase: 119987172, 119998666, 120008930, 120009023, 120011535, 120011537, 120011724.

Leucine biosynthesis, 2-oxoisovalerate => 2-oxoisocaproate (module M00432, complete in this genome)
Step 1: 3-Methyl-2-oxobutanoic acid + Acetyl-CoA => alpha-Isopropylmalate. alpha-Isopropylmalate + CoA <=> Acetyl-CoA + 3-Methyl-2-oxobutanoic acid + H2O (R01213, EC 2.3.3.13). Catalysed by 2-isopropylmalate synthase: 120001240, 120013720.
Step 2: alpha-Isopropylmalate <=> (2R,3S)-3-Isopropylmalate. alpha-Isopropylmalate <=> 2-Isopropylmaleate + H2O (R03968, EC 4.2.1.33). Catalysed by 3-isopropylmalate/(R)-2-methylmalate dehydratase large subunit: 119997076, 120015762; 3-isopropylmalate/(R)-2-methylmalate dehydratase small subunit: 119987420, 120016546. Then: (2R,3S)-3-Isopropylmalate <=> 2-Isopropylmaleate + H2O (R04001, EC 4.2.1.33). Catalysed by 3-isopropylmalate/(R)-2-methylmalate dehydratase large subunit: 119997076, 120015762; 3-isopropylmalate/(R)-2-methylmalate dehydratase small subunit: 119987420, 120016546.
Step 3: (2R,3S)-3-Isopropylmalate => 4-Methyl-2-oxopentanoate. (2R,3S)-3-Isopropylmalate + NAD+ <=> (2S)-2-Isopropyl-3-oxosuccinate + NADH + H+ (R04426, EC 1.1.1.85). Catalysed by 3-isopropylmalate dehydrogenase: 120006849. Then: 4-Methyl-2-oxopentanoate + CO2 <=> (2S)-2-Isopropyl-3-oxosuccinate (R01652). Non-enzymatic.

Isoleucine biosynthesis, pyruvate => 2-oxobutanoate (module M00535, partly present)
Step 1: Pyruvate => (R)-2-Methylmalate. Reaction R07399. No gene is listed for this step.
Step 2: (R)-2-Methylmalate => 2-Methylmaleate. (R)-2-Methylmalate <=> 2-Methylmaleate + H2O (R03896, EC 4.2.1.35). Catalysed by 3-isopropylmalate/(R)-2-methylmalate dehydratase large subunit: 119997076, 120015762; 3-isopropylmalate/(R)-2-methylmalate dehydratase small subunit: 119987420, 120016546.
Step 3: 2-Methylmaleate => D-erythro-3-Methylmalate. 2-Methylmaleate + H2O <=> D-erythro-3-Methylmalate (R03898, EC 4.2.1.35). Catalysed by 3-isopropylmalate/(R)-2-methylmalate dehydratase large subunit: 119997076, 120015762; 3-isopropylmalate/(R)-2-methylmalate dehydratase small subunit: 119987420, 120016546.
Step 4: D-erythro-3-Methylmalate => 2-Oxobutanoate. 2-Oxobutanoate + CO2 + NADH + H+ <=> D-erythro-3-Methylmalate + NAD+ (R00994, EC 1.1.1.85). Catalysed by 3-isopropylmalate dehydrogenase: 120006849.

Further reactions
* L-Threonine => 2-Oxobutanoate. L-Threonine <=> 2-Oxobutanoate + Ammonia (R00996, EC 4.3.1.19). Catalysed by threonine dehydratase: 119998381.
* L-Leucine <=> 4-Methyl-2-oxopentanoate. L-Leucine + 2-Oxoglutarate <=> 4-Methyl-2-oxopentanoate + L-Glutamate (R01090, EC 2.6.1.42). Catalysed by branched-chain amino acid aminotransferase: 119987172, 119998666, 120008930, 120009023, 120011535, 120011537, 120011724.

Modules complete in this genome
* Valine/isoleucine biosynthesis, pyruvate => valine / 2-oxobutanoate => isoleucine (M00019)
* Isoleucine biosynthesis, threonine => 2-oxobutanoate => isoleucine (M00570)
* Leucine biosynthesis, 2-oxoisovalerate => 2-oxoisocaproate (M00432)
